brassinosteroid biosynthesis I

Organism: Fragaria vesca subsp. Vesca
Source: Fvesca_vescaCyc enzyme list, placed on PMN pathways by enzyme name (computationally predicted pathway/genome database)

Identifier: PWY-699
Synonyms: brassinosteroid biosynthesis - early and late C-6 oxidation pathways
Pathway class: Brassinosteroid Biosynthesis
Evidence in the reference record: experimental
References: PMID 11746219, 10982435, 11268216, 9865154, 14502988, 17138693

Summary (from the reference record of this pathway):
Brassinosteroids are steroidal hormones that regulate the growth and development of plants. Brassinosteroids are C27, C28 and C29 steroids depending on their C-24 alkyl substituents. More than 50 free, naturally occurring brassinosteroids have been identified in plants, of which brassinolide (BL) is the most biologically active C28, and together with its C28 congeners, is distributed widely in the plant kingdom [PMID 15012241]. The biosynthesis pathway of brassinolide was initially elucidated using cultured Catharanthus roseus cells. Extensive metabolic studies suggested parallel-branched brassinolide pathways, namely the early and late C-6 oxidation pathways [PMID 14502988]. It has proposed that the late C-6 oxidation pathway plays a predominant role in the light, whereas the early C-6 oxidation pathway is dominant in the dark [PMID 10982435]. Recent studies suggest that there is a crosstalk between these parallel pathways, implying that they are not totally autonomous. The operation of an early C-22 oxidation branch of the brassinosteroid biosynthetic pathway has also been demonstrated (see brassinosteroid biosynthesis II) [PMID 12376657]. Thus, brassinosteroid biosynthesis pathways are highly networked. The identification of Arabidopsis mutants defective in enzymes of the various branches of the brassinosteroids biosynthesis pathway has been instrumental in the elucidation of the many steps of the biosynthesis of those compounds. Those mutants often display a dwarf phenotype. Although the current evidence indicates that both the early and late C-6 oxidation pathways are common in the plant kingdom, as seen in plants such as rice, pea and zinnia [PMID 11161013, 12223591, 12445121], it appears that in tomato and tobacco the late C-6 oxidation pathway is predominant as endogenous brassinosteroids of these species comprise only members of this branch [PMID 11551544, 10631252, 9990098]. A putative brassinosteroid receptor has been described: BRI1 [PMID 11268216]. Although many of the genes encoding brassinosteroid biosynthetic enzymes have been cloned using brassinosteroid biosynthetic mutants, with the exception of the enzymes encoded by DWF4 and DET2, few have been expressed and purified.

Reactions in order:
1. campesterol => campest-4-en-3β-ol (EC 5.3.3.1; RXN-709)
   no enzyme is linked to this step in the database
2. campest-4-en-3β-ol + NAD+ => campest-4-en-3-one + NADH + H+ (EC 1.1.1.357; RXN-710)
   no enzyme is linked to this step in the database
3. H+ + campest-4-en-3-one + NADPH => (5α)-campestan-3-one + NADP+ (EC 1.3.1; RXN-711)
   no enzyme is linked to this step in the database
4. (5α)-campestan-3-one + a reduced two electron carrier => campestanol + an oxidized electron carrier (EC 1.1; RXN-712)
   no enzyme is linked to this step in the database
5. H+ + campestanol + dioxygen + NADPH => 6-deoxocathasterone + H2O + NADP+ (EC 1.14.13; RXN-773)
   enzyme: campestanol hydroxylase, encoded by FvH4_6g40310, FvH4_6g52040, FvH4_1g13420
6. 6-deoxocathasterone + dioxygen + a reduced two electron carrier => 6-deoxoteasterone + H2O + an oxidized electron carrier (EC 1.14.99; RXN-774)
   enzyme: 6-deoxocathasterone hydroxylase, encoded by FvH4_7g24370
7. 6-deoxoteasterone + an oxidized electron carrier => 3-dehydro-6-deoxoteasterone + a reduced two electron carrier (EC 1.1; RXN-775)
   no enzyme is linked to this step in the database
8. 3-dehydro-6-deoxoteasterone + a reduced two electron carrier => 6-deoxotyphasterol + an oxidized electron carrier (EC 1.1; RXN-776)
   no enzyme is linked to this step in the database
9. 6-deoxotyphasterol + dioxygen + a reduced [NADPH-hemoprotein reductase] => 6-deoxocastasterone + H2O + an oxidized [NADPH-hemoprotein reductase] (EC 1.14.14; RXN-777)
   enzyme: 6-deoxotyphasterol C-23 hydroxylase, encoded by FvH4_5g01641, FvH4_1g12330, FvH4_6g33170
10. 6-deoxocastasterone + dioxygen + NADPH + H+ => 6α-hydroxy-castasterone + H2O + NADP+ (EC 1.14.13; RXN-778)
   no enzyme is linked to this step in the database
11. 6α-hydroxy-castasterone + NADP+ => castasterone + NADPH + H+ (EC 1.1.1; RXN-779)
   enzyme: castasterone synthase, encoded by FvH4_6g46500
12. 6-deoxotyphasterol + dioxygen + NADPH + H+ => 6-hydroxytyphasterol + H2O + NADP+ (EC 1.14.13; RXN-4241)
   no enzyme is linked to this step in the database
   follows step 8
13. 6-hydroxytyphasterol + NADP+ => typhasterol + NADPH + H+ (EC 1.1.1; RXN-16171)
   no enzyme is linked to this step in the database
14. 3-dehydro-6-deoxoteasterone + dioxygen + NADPH + H+ => 3-dehydro-6-hydroxyteasterone + H2O + NADP+ (EC 1.14.13; RXN-11535)
   no enzyme is linked to this step in the database
   follows step 7
15. 3-dehydro-6-hydroxyteasterone + NADP+ => 3-dehydroteasterone + NADPH + H+ (EC 1.1.1; RXN-16173)
   no enzyme is linked to this step in the database
16. 6-deoxoteasterone + dioxygen + NADPH + H+ => 6-hydroxyteasterone + H2O + NADP+ (EC 1.14.13; RXN-11536)
   no enzyme is linked to this step in the database
   follows step 6
17. 6-hydroxyteasterone + NADP+ => teasterone + NADPH + H+ (EC 1.1.1; RXN-16172)
   no enzyme is linked to this step in the database
18. campestanol + dioxygen + a reduced two electron carrier => (6α)-hydroxycampestanol + H2O + an oxidized electron carrier (EC 1.14.99; RXN-713)
   no enzyme is linked to this step in the database
   follows step 4
19. (6α)-hydroxycampestanol + an oxidized electron carrier => 6-oxocampestanol + a reduced two electron carrier (RXN-714)
   no enzyme is linked to this step in the database
20. H+ + 6-oxocampestanol + dioxygen + NADPH => cathasterone + H2O + NADP+ (EC 1.14.13; RXN-715)
   enzyme: 6-oxocampestanol hydroxylase, encoded by FvH4_6g40310, FvH4_6g52040, FvH4_1g13420
21. cathasterone + dioxygen + a reduced two electron carrier => teasterone + H2O + an oxidized electron carrier (EC 1.14.99; RXN-716)
   enzyme: cathasterone hydroxylase, encoded by FvH4_7g24370
22. teasterone + an oxidized electron carrier => 3-dehydroteasterone + a reduced two electron carrier (RXN-717)
   no enzyme is linked to this step in the database
   follows step 17
23. 3-dehydroteasterone + a reduced two electron carrier => typhasterol + an oxidized electron carrier (RXN-718)
   no enzyme is linked to this step in the database
   follows step 15
24. typhasterol + dioxygen + a reduced two electron carrier => castasterone + H2O + an oxidized electron carrier (EC 1.14.99; RXN-719)
   enzyme: typhasterol C-23 hydroxylase, encoded by FvH4_1g12330, FvH4_6g33170
   follows step 13
25. H+ + castasterone + NADPH + dioxygen => brassinolide + NADP+ + H2O (EC 1.14.13; RXN-720)
   enzyme: brassinolide synthase, encoded by FvH4_6g46500
   follows step 11

Genes (8): FvH4_6g40310, FvH4_6g52040, FvH4_1g13420, FvH4_7g24370, FvH4_5g01641, FvH4_1g12330, FvH4_6g33170, FvH4_6g46500
